Path2Models BMID000000141663: Fatty acid biosynthesis
Organism: Cronobacter turicensis (strain DSM 18703 / LMG 23827 / z3032)
44 reactions and 19 genes.
The model assigns no subsystems; reactions are grouped by the KEGG pathway of their KEGG reaction, so a group may be only a fragment of its pathway. Arrows are two-way because the pipeline did not curate directions.

1. R07765, EC 1.3.1.93
   H(+) + NADH(2-) + (2E)-Octadecenoyl-[acp] <-> Octadecanoyl-[acyl-carrier protein] + NAD(+)  (intracellular)
   Genes: CTU_23270
   KEGG R07765

2. Hexadecanoyl-[acyl-carrier protein]:malonyl-CoA C-acyltransferase(decarboxylating, oxoacyl- and enoyl-reducing), EC 1.3.1.9, 2.3.1.86
   H(+) + NADH(2-) + trans-Hexadec-2-enoyl-[acp] <-> NAD(+) + palmitoyl-[acyl-carrier protein]  (intracellular)
   Genes: CTU_23270
   KEGG R04969

3. R07762, EC 2.3.1.179, 2.3.1.199, 2.3.1.41
   CO(2) + 3-Oxostearoyl-[acp] + holo-[acyl-carrier protein] <-> carboxyacetyl-[acyl-carrier protein] + palmitoyl-[acyl-carrier protein]  (intracellular)
   Genes: CTU_16740 or CTU_40040 or CTU_29510 or CTU_40010
   KEGG R07762

4. Hexadecanoyl-[acyl-carrier protein:malonyl-CoA C-acyltransferase(decarboxylating, oxoacyl- and enoyl-reducing and thioester-hydrolysing), EC 1.3.1.10, 2.3.1.85
   H(+) + trans-Hexadec-2-enoyl-[acp] + NADPH <-> NADP(+) + palmitoyl-[acyl-carrier protein]  (intracellular)
   Genes: CTU_23270
   KEGG R04970

5. R07763, EC 1.1.1.100
   H(+) + 3-Oxostearoyl-[acp] + NADPH <-> 3-Hydroxyoctadecanoyl-[acp] + NADP(+)  (intracellular)
   Genes: CTU_16720 or CTU_26320 or CTU_40030
   KEGG R07763

6. R07764, EC 4.2.1.134
   H2O + (2E)-Octadecenoyl-[acp] <-> 3-Hydroxyoctadecanoyl-[acp]  (intracellular)
   Genes: CTU_08080
   KEGG R07764

7. (3R)-3-Hydroxypalmitoyl-[acyl-carrier-protein]:NADP+ oxidoreductase, EC 1.1.1.100, 2.3.1.85, 2.3.1.86
   H(+) + 3-oxopalmitoyl-[acyl-carrier protein] + NADPH <-> (3R)-3-Hydroxypalmitoyl-[acyl-carrier protein] + NADP(+)  (intracellular)
   Genes: CTU_16720 or CTU_26320 or CTU_40030
   KEGG R04543

8. (3R)-3-Hydroxypalmitoyl-[acyl-carrier-protein] hydro-lyase, EC 2.3.1.85, 2.3.1.86, 4.2.1.59, 4.2.1.61
   H2O + trans-Hexadec-2-enoyl-[acp] <-> (3R)-3-Hydroxypalmitoyl-[acyl-carrier protein]  (intracellular)
   Genes: CTU_08080 or CTU_15600
   KEGG R04544

9. (3R)-3-Hydroxytetradecanoyl-[acyl-carrier-protein]:NADP+ oxidoreductase, EC 1.1.1.100, 2.3.1.85, 2.3.1.86
   H(+) + 3-Oxotetradecanoyl-[acp] + NADPH <-> (3R)-3-Hydroxytetradecanoyl-[acyl-carrier protein] + NADP(+)  (intracellular)
   Genes: CTU_16720 or CTU_26320 or CTU_40030
   KEGG R04566

10. (3R)-3-Hydroxypalmitoyl-[acyl-carrier-protein] hydro-lyase, EC 2.3.1.85, 2.3.1.86, 4.2.1.59, 4.2.1.61
   H2O + trans-Tetradec-2-enoyl-[acp] <-> (3R)-3-Hydroxytetradecanoyl-[acyl-carrier protein]  (intracellular)
   Genes: CTU_08080 or CTU_15600
   KEGG R04568

11. (3R)-3-Hydroxydodecanoyl-[acyl-carrier-protein]:NADP+ oxidoreductase, EC 1.1.1.100, 2.3.1.85, 2.3.1.86
   H(+) + 3-Oxododecanoyl-[acp] + NADPH <-> (R)-3-Hydroxydodecanoyl-[acp] + NADP(+)  (intracellular)
   Genes: CTU_16720 or CTU_26320 or CTU_40030
   KEGG R04964

12. (3R)-3-Hydroxybutanoyl-[acyl-carrier-protein] hydro-lyase, EC 2.3.1.85, 2.3.1.86, 4.2.1.58, 4.2.1.59, 4.2.1.60, 4.2.1.61
   H2O + trans-Dodec-2-enoyl-[acp] <-> (R)-3-Hydroxydodecanoyl-[acp]  (intracellular)
   Genes: CTU_08080 or CTU_15600
   KEGG R04965

13. (3R)-3-Hydroxydecanoyl-[acyl-carrier-protein]:NADP+ oxidoreductase, EC 1.1.1.100, 2.3.1.85, 2.3.1.86
   H(+) + 3-Oxodecanoyl-[acp] + NADPH <-> (3R)-3-Hydroxydecanoyl-[acyl-carrier protein] + NADP(+)  (intracellular)
   Genes: CTU_16720 or CTU_26320 or CTU_40030
   KEGG R04534

14. (3R)-3-Hydroxybutanoyl-[acyl-carrier-protein] hydro-lyase, EC 2.3.1.85, 2.3.1.86, 4.2.1.58, 4.2.1.59, 4.2.1.60, 4.2.1.61
   H2O + trans-Dec-2-enoyl-[acp] <-> (3R)-3-Hydroxydecanoyl-[acyl-carrier protein]  (intracellular)
   Genes: CTU_08080 or CTU_15600
   KEGG R04535

15. (3R)-3-Hydroxyoctanoyl-[acyl-carrier-protein]:NADP+ oxidoreductase, EC 1.1.1.100, 2.3.1.85, 2.3.1.86
   H(+) + 3-Oxooctanoyl-[acp] + NADPH <-> (3R)-3-Hydroxyoctanoyl-[acyl-carrier protein] + NADP(+)  (intracellular)
   Genes: CTU_16720 or CTU_26320 or CTU_40030
   KEGG R04536

16. (3R)-3-Hydroxybutanoyl-[acyl-carrier-protein] hydro-lyase, EC 2.3.1.85, 2.3.1.86, 4.2.1.58, 4.2.1.59, 4.2.1.61
   H2O + trans-Oct-2-enoyl-[acp] <-> (3R)-3-Hydroxyoctanoyl-[acyl-carrier protein]  (intracellular)
   Genes: CTU_08080 or CTU_15600
   KEGG R04537

17. (3R)-3-Hydroxyhexanoyl-[acyl-carrier-protein]:NADP+ oxidoreductase, EC 1.1.1.100, 2.3.1.85, 2.3.1.86
   H(+) + 3-Oxohexanoyl-[acp] + NADPH <-> (R)-3-Hydroxyhexanoyl-[acp] + NADP(+)  (intracellular)
   Genes: CTU_16720 or CTU_26320 or CTU_40030
   KEGG R04953

18. (3R)-3-Hydroxybutanoyl-[acyl-carrier-protein] hydro-lyase, EC 2.3.1.85, 2.3.1.86, 4.2.1.58, 4.2.1.59
   H2O + trans-Hex-2-enoyl-[acp] <-> (R)-3-Hydroxyhexanoyl-[acp]  (intracellular)
   Genes: CTU_08080 or CTU_15600
   KEGG R04954

19. (3R)-3-Hydroxybutanoyl-[acyl-carrier protein]:NADP+ oxidoreductase, EC 1.1.1.100, 2.3.1.85, 2.3.1.86
   H(+) + acetoacetyl-[acyl-carrier protein] + NADPH <-> NADP(+) + (3R)-3-Hydroxybutanoyl-[acyl-carrier protein]  (intracellular)
   Genes: CTU_16720 or CTU_26320 or CTU_40030
   KEGG R04533

20. (3R)-3-Hydroxybutanoyl-[acyl-carrier-protein] hydro-lyase, EC 4.2.1.58, 4.2.1.59
   H2O + But-2-enoyl-[acyl-carrier protein] <-> (3R)-3-Hydroxybutanoyl-[acyl-carrier protein]  (intracellular)
   Genes: CTU_08080 or CTU_15600
   KEGG R04428

21. Tetradecanoyl-[acyl-carrier protein]:malonyl-CoA C-acyltransferase(decarboxylating, oxoacyl- and enoyl-reducing and thioester-hydrolysing), EC 1.3.1.10, 2.3.1.85
   H(+) + trans-Tetradec-2-enoyl-[acp] + NADPH <-> NADP(+) + myristoyl-[acyl-carrier protein]  (intracellular)
   Genes: CTU_23270
   KEGG R04967

22. Tetradecanoyl-[acyl-carrier protein]:malonyl-[acyl-carrier-protein] C-acyltransferase (decarboxylating), EC 2.3.1.179, 2.3.1.180, 2.3.1.41, 2.3.1.85, 2.3.1.86
   CO(2) + 3-oxopalmitoyl-[acyl-carrier protein] + holo-[acyl-carrier protein] <-> carboxyacetyl-[acyl-carrier protein] + myristoyl-[acyl-carrier protein]  (intracellular)
   Genes: CTU_16740 or CTU_40040 or CTU_29510 or CTU_40010
   KEGG R04968

23. Acyl-[acyl-carrier-protein]:malonyl-[acyl-carrier-protein] C-acyltransferase (decarboxylating), EC 2.3.1.179, 2.3.1.180, 2.3.1.41, 2.3.1.85, 2.3.1.86
   acetyl-[acyl-carrier protein] + carboxyacetyl-[acyl-carrier protein] <-> acetoacetyl-[acyl-carrier protein] + CO(2) + holo-[acyl-carrier protein]  (intracellular)
   Genes: CTU_16700 or CTU_24930 or CTU_29510 or CTU_40010 or CTU_16740 or CTU_40040
   KEGG R04355

24. acetyl-CoA:[acyl-carrier-protein] S-acetyltransferase, EC 2.3.1.179, 2.3.1.180, 2.3.1.38, 2.3.1.41, 2.3.1.85, 2.3.1.86
   CoA + acetyl-[acyl-carrier protein] <-> acetyl-CoA(4-) + holo-[acyl-carrier protein]  (intracellular)
   Genes: CTU_16700 or CTU_24930
   KEGG R01624

25. dodecanoyl-[acyl-carrier-protein]:malonyl-[acyl-carrier-protein] C-acyltransferase (decarboxylating), EC 2.3.1.179, 2.3.1.180, 2.3.1.41, 2.3.1.85, 2.3.1.86
   CO(2) + 3-Oxotetradecanoyl-[acp] + holo-[acyl-carrier protein] <-> carboxyacetyl-[acyl-carrier protein] + a dodecanoyl-[acp]  (intracellular)
   Genes: CTU_16740 or CTU_40040 or CTU_29510 or CTU_40010
   KEGG R04726

26. Dodecanoyl-[acyl-carrier protein]:malonyl-CoA C-acyltransferase(decarboxylating, oxoacyl- and enoyl-reducing), EC 1.3.1.9, 2.3.1.86
   H(+) + NADH(2-) + trans-Dodec-2-enoyl-[acp] <-> a dodecanoyl-[acp] + NAD(+)  (intracellular)
   Genes: CTU_23270
   KEGG R04724

27. Dodecanoyl-[acyl-carrier protein]: malonyl-CoA C-acyltransferase(decarboxylating, oxoacyl- and enoyl-reducing and thioester-hydrolysing), EC 1.3.1.10, 2.3.1.85
   H(+) + trans-Dodec-2-enoyl-[acp] + NADPH <-> NADP(+) + a dodecanoyl-[acp]  (intracellular)
   Genes: CTU_23270
   KEGG R04725

28. Dodecanoyl-[acyl-carrier-protein] hydrolase, EC 3.1.2.14, 3.1.2.21
   H2O + a dodecanoyl-[acp] <-> H(+) + laurate + holo-[acyl-carrier protein]  (intracellular)
   KEGG R04014

29. Decanoyl-[acyl-carrier protein]:malonyl-[acyl-carrier-protein] C-acyltransferase (decarboxylating), EC 2.3.1.179, 2.3.1.180, 2.3.1.41, 2.3.1.85, 2.3.1.86
   CO(2) + 3-Oxododecanoyl-[acp] + holo-[acyl-carrier protein] <-> decanoyl-[acyl-carrier protein] + carboxyacetyl-[acyl-carrier protein]  (intracellular)
   Genes: CTU_16740 or CTU_40040 or CTU_29510 or CTU_40010
   KEGG R04963

30. Decanoyl-[acyl-carrier protein]:malonyl-CoA C-acyltransferase(decarboxylating, oxoacyl- and enoyl-reducing), EC 1.3.1.9, 2.3.1.86
   H(+) + NADH(2-) + trans-Dec-2-enoyl-[acp] <-> decanoyl-[acyl-carrier protein] + NAD(+)  (intracellular)
   Genes: CTU_23270
   KEGG R04961

31. Decanoyl-[acyl-carrier protein]:malonyl-CoA C-acyltransferase(decarboxylating, oxoacyl- and enoyl-reducing and thioester-hydrolysing), EC 1.3.1.10, 2.3.1.85
   H(+) + trans-Dec-2-enoyl-[acp] + NADPH <-> decanoyl-[acyl-carrier protein] + NADP(+)  (intracellular)
   Genes: CTU_23270
   KEGG R04962

32. Octanoyl-[acyl-carrier protein]:malonyl-CoA C-acyltransferase(decarboxylating, oxoacyl- and enoyl-reducing and thioester-hydrolysing), EC 1.3.1.10, 2.3.1.85
   H(+) + trans-Oct-2-enoyl-[acp] + NADPH <-> NADP(+) + octanoyl-[acyl-carrier protein]  (intracellular)
   Genes: CTU_23270
   KEGG R04959

33. Hexanoyl-[acyl-carrier protein]:oxoacyl- and enoyl-reducing and thioester-hydrolysing), EC 1.3.1.10, 2.3.1.85
   H(+) + trans-Hex-2-enoyl-[acp] + NADPH <-> Hexanoyl-[acp] + NADP(+)  (intracellular)
   Genes: CTU_23270
   KEGG R04956

34. hexanoyl-[acyl-carrier protein]:malonyl-[acyl-carrier-protein] C-acyltransferase (decarboxylating), EC 2.3.1.179, 2.3.1.180, 2.3.1.41, 2.3.1.85, 2.3.1.86
   CO(2) + 3-Oxooctanoyl-[acp] + holo-[acyl-carrier protein] <-> carboxyacetyl-[acyl-carrier protein] + Hexanoyl-[acp]  (intracellular)
   Genes: CTU_16740 or CTU_40040 or CTU_29510 or CTU_40010
   KEGG R04957

35. Hexanoyl-[acyl-carrier protein]:malonyl-CoA C-acyltransferase(decarboxylating, oxoacyl- and enoyl-reducing), EC 1.3.1.9, 2.3.1.86
   H(+) + NADH(2-) + trans-Hex-2-enoyl-[acp] <-> Hexanoyl-[acp] + NAD(+)  (intracellular)
   Genes: CTU_23270
   KEGG R04955

36. Tetradecanoyl-[acyl-carrier protein]:malonyl-CoA C-acyltransferase(decarboxylating, oxoacyl- and enoyl-reducing), EC 1.3.1.9, 2.3.1.86
   H(+) + NADH(2-) + trans-Tetradec-2-enoyl-[acp] <-> myristoyl-[acyl-carrier protein] + NAD(+)  (intracellular)
   Genes: CTU_23270
   KEGG R04966

37. Octanoyl-[acyl-carrier protein]:malonyl-CoA C-acyltransferase(decarboxylating, oxoacyl- and enoyl-reducing), EC 1.3.1.9, 2.3.1.86
   H(+) + NADH(2-) + trans-Oct-2-enoyl-[acp] <-> NAD(+) + octanoyl-[acyl-carrier protein]  (intracellular)
   Genes: CTU_23270
   KEGG R04958

38. Butyryl-[acyl-carrier protein]:malonyl-CoA C-acyltransferase(decarboxylating, oxoacyl- and enoyl-reducing), EC 1.3.1.9, 2.3.1.86
   H(+) + NADH(2-) + But-2-enoyl-[acyl-carrier protein] <-> Butyryl-[acp] + NAD(+)  (intracellular)
   Genes: CTU_23270
   KEGG R04429

39. butyryl-[acyl-carrier protein]:malonyl-[acyl-carrier-protein] C-acyltransferase (decarboxylating), EC 2.3.1.179, 2.3.1.180, 2.3.1.41, 2.3.1.85, 2.3.1.86
   CO(2) + 3-Oxohexanoyl-[acp] + holo-[acyl-carrier protein] <-> carboxyacetyl-[acyl-carrier protein] + Butyryl-[acp]  (intracellular)
   Genes: CTU_16740 or CTU_40040 or CTU_29510 or CTU_40010
   KEGG R04952

40. Butyryl-[acyl-carrier protein]:malonyl-CoA C-acyltransferase(decarboxylating, oxoacyl- and enoyl-reducing and thioester-hydrolysing), EC 1.3.1.10
   H(+) + But-2-enoyl-[acyl-carrier protein] + NADPH <-> Butyryl-[acp] + NADP(+)  (intracellular)
   Genes: CTU_23270
   KEGG R04430

41. Octanoyl-[acyl-carrier protein]:malonyl-[acyl-carrier-protein] C-acyltransferase (decarboxylating), EC 2.3.1.179, 2.3.1.180, 2.3.1.41, 2.3.1.85, 2.3.1.86
   CO(2) + 3-Oxodecanoyl-[acp] + holo-[acyl-carrier protein] <-> carboxyacetyl-[acyl-carrier protein] + octanoyl-[acyl-carrier protein]  (intracellular)
   Genes: CTU_16740 or CTU_40040 or CTU_29510 or CTU_40010
   KEGG R04960

42. Malonyl-CoA:[acyl-carrier-protein] S-malonyltransferase, EC 2.3.1.0, 2.3.1.39, 2.3.1.85, 2.3.1.86
   CoA + carboxyacetyl-[acyl-carrier protein] <-> malonyl-CoA(5-) + holo-[acyl-carrier protein]  (intracellular)
   Genes: CTU_16710 or CTU_35000
   KEGG R01626

43. Acetyl-CoA:carbon-dioxide ligase (ADP-forming), EC 6.4.1.2
   H(+) + malonyl-CoA(5-) + ADP + phosphate <-> acetyl-CoA(4-) + ATP + bicarbonate  (intracellular)
   Genes: CTU_03320 or CTU_03330 or CTU_08130 or CTU_29440
   KEGG R00742

44. Palmitate:CoA ligase (AMP-forming), EC 6.2.1.12, 6.2.1.3
   diphosphate(3-) + AMP + palmitoyl-CoA <-> palmitate + CoA + ATP  (intracellular)
   Genes: CTU_24810
   KEGG R01280